# Lipoic acid metabolism - Glaesserella parasuis SH0165
KEGG pathway hap00785
Organism: Glaesserella parasuis SH0165 (Prokaryotes > Bacteria > other Gammaproteobacteria > Glaesserella)
Derived from the reference map by orthology, which does not show that the pathway is active here.
Class: Metabolism > Metabolism of cofactors and vitamins

[Pyruvate oxidation, pyruvate => acetyl-CoA (module M00307, complete in this genome)]
1. Pyruvate + Thiamin diphosphate => 2-(alpha-Hydroxyethyl)thiamine diphosphate. Pyruvate + Thiamin diphosphate <=> 2-(alpha-Hydroxyethyl)thiamine diphosphate + CO2 (R00014, EC 1.2.4.1). Catalysed by pyruvate dehydrogenase E1 component: aceE (HAPS_0492).
2. 2-(alpha-Hydroxyethyl)thiamine diphosphate + Enzyme N6-(lipoyl)lysine <=> [Dihydrolipoyllysine-residue acetyltransferase] S-acetyldihydrolipoyllysine + Thiamin diphosphate (R03270, EC 1.2.4.1). Catalysed by pyruvate dehydrogenase E1 component: aceE.
3. [Dihydrolipoyllysine-residue acetyltransferase] S-acetyldihydrolipoyllysine => Acetyl-CoA + Enzyme N6-(dihydrolipoyl)lysine. Acetyl-CoA + Enzyme N6-(dihydrolipoyl)lysine <=> CoA + [Dihydrolipoyllysine-residue acetyltransferase] S-acetyldihydrolipoyllysine (R02569, EC 2.3.1.12). Catalysed by pyruvate dehydrogenase E2 component (dihydrolipoyllysine-residue acetyltransferase): aceF (HAPS_0491).
Alternative to steps 1-3: Pyruvate => Acetyl-CoA. Pyruvate + CoA + NAD+ <=> Acetyl-CoA + CO2 + NADH + H+ (R00209, EC 1.2.1.104). Catalysed by pyruvate dehydrogenase E1 component: aceE; dihydrolipoyl dehydrogenase: lpdA (HAPS_0490); pyruvate dehydrogenase E2 component (dihydrolipoyllysine-residue acetyltransferase): aceF.
4. Enzyme N6-(dihydrolipoyl)lysine <=> Enzyme N6-(lipoyl)lysine. Enzyme N6-(dihydrolipoyl)lysine + NAD+ <=> Enzyme N6-(lipoyl)lysine + NADH + H+ (R07618, EC 1.8.1.4). Catalysed by dihydrolipoyl dehydrogenase: lpdA.

[Lipoic acid biosynthesis, plants and bacteria, octanoyl-ACP => dihydrolipoyl-E2/H (module M00881, complete in this genome)]
1. Octanoyl-[acp] => [Lipoyl-carrier protein E2]-N6-octanoyl-L-lysine. Octanoyl-[acp] + Lipoyl-carrier protein E2 <=> [Lipoyl-carrier protein E2]-N6-octanoyl-L-lysine + Acyl-carrier protein (R12427, EC 2.3.1.181). Catalysed by lipoyl(octanoyl) transferase: lipB (HAPS_1236).
2. [Lipoyl-carrier protein E2]-N6-octanoyl-L-lysine => Enzyme N6-(dihydrolipoyl)lysine. [Lipoyl-carrier protein E2]-N6-octanoyl-L-lysine + [Fe-S] cluster scaffold protein carrying a [4Fe-4S]2+ cluster + 2 S-Adenosyl-L-methionine + 2 Reduced [2Fe-2S] ferredoxin + 8 H+ <=> Enzyme N6-(dihydrolipoyl)lysine + [Fe-S] cluster scaffold protein + 2 Hydrogen sulfide + 4 Fe2+ + 2 L-Methionine + 2 5'-Deoxyadenosine + 2 Oxidized [2Fe-2S] ferredoxin (R12423, EC 2.8.1.8). Catalysed by lipoyl synthase: lipA (HAPS_1235).
3. From the substrate of step 1: Octanoyl-[acp] => [Glycine cleavage system H]-N6-octanoyl-L-lysine. Octanoyl-[acp] + Glycine cleavage system H <=> [Glycine cleavage system H]-N6-octanoyl-L-lysine + Acyl-carrier protein (R12428, EC 2.3.1.181). Catalysed by lipoyl(octanoyl) transferase: lipB.
4. [Glycine cleavage system H]-N6-octanoyl-L-lysine => Dihydrolipoylprotein. [Glycine cleavage system H]-N6-octanoyl-L-lysine + [Fe-S] cluster scaffold protein carrying a [4Fe-4S]2+ cluster + 2 S-Adenosyl-L-methionine + 2 Reduced [2Fe-2S] ferredoxin + 8 H+ <=> Dihydrolipoylprotein + [Fe-S] cluster scaffold protein + 2 Hydrogen sulfide + 4 Fe2+ + 2 L-Methionine + 2 5'-Deoxyadenosine + 2 Oxidized [2Fe-2S] ferredoxin (R12424, EC 2.8.1.8). Catalysed by lipoyl synthase: lipA.

[Further reactions]
Dihydrolipoylprotein <=> Lipoylprotein. Dihydrolipoylprotein + NAD+ <=> Lipoylprotein + NADH + H+ (R03815, EC 1.8.1.4). Catalysed by dihydrolipoyl dehydrogenase: lpdA.
2-Oxoglutarate + Thiamin diphosphate => 3-Carboxy-1-hydroxypropyl-ThPP. 2-Oxoglutarate + Thiamin diphosphate <=> 3-Carboxy-1-hydroxypropyl-ThPP + CO2 (R00621, EC 1.2.4.2). Catalysed by 2-oxoglutarate dehydrogenase E1 component: kgd (HAPS_0653).
3-Carboxy-1-hydroxypropyl-ThPP + Enzyme N6-(lipoyl)lysine <=> [Dihydrolipoyllysine-residue succinyltransferase] S-succinyldihydrolipoyllysine + Thiamin diphosphate (R03316, EC 1.2.4.2). Catalysed by 2-oxoglutarate dehydrogenase E1 component: kgd.
[Dihydrolipoyllysine-residue succinyltransferase] S-glutaryldihydrolipoyllysine => Enzyme N6-(dihydrolipoyl)lysine + Glutaryl-CoA. Glutaryl-CoA + Enzyme N6-(dihydrolipoyl)lysine <=> CoA + [Dihydrolipoyllysine-residue succinyltransferase] S-glutaryldihydrolipoyllysine (R02571, EC 2.3.1.61). Catalysed by 2-oxoglutarate dehydrogenase E2 component (dihydrolipoamide succinyltransferase): sucB (HAPS_0655).
[Dihydrolipoyllysine-residue succinyltransferase] S-succinyldihydrolipoyllysine => Succinyl-CoA + Enzyme N6-(dihydrolipoyl)lysine. Succinyl-CoA + Enzyme N6-(dihydrolipoyl)lysine <=> CoA + [Dihydrolipoyllysine-residue succinyltransferase] S-succinyldihydrolipoyllysine (R02570, EC 2.3.1.61). Catalysed by 2-oxoglutarate dehydrogenase E2 component (dihydrolipoamide succinyltransferase): sucB.

[Modules complete in this genome]
Pyruvate oxidation, pyruvate => acetyl-CoA (M00307)
Lipoic acid biosynthesis, plants and bacteria, octanoyl-ACP => dihydrolipoyl-E2/H (M00881)
